Lipid IV(A) biosynthesis in Vibrio mytili

Class: Glycolipid biosynthesis. Proteins placed by automatic annotation (unreviewed entries).

Sub-pathway: lipid IV(A) from (3R)-3-hydroxytetradecanoyl-[acyl-carrier-protein] and UDP-N-acetyl-alpha-D-glucosamine
Step 1 of 6: acyl-[acyl-carrier-protein]--UDP-N-acetylglucosamine O-acyltransferase (EC 2.3.1.129). Genes: lpxA (SU60_13850, A0A0C3I7T0)
  a (3R)-hydroxyacyl-[ACP] + UDP-N-acetyl-alpha-D-glucosamine = a UDP-3-O-[(3R)-3-hydroxyacyl]-N-acetyl-alpha-D-glucosamine + holo-[ACP] [RHEA:67812]
Step 2 of 6: UDP-3-O-acyl-N-acetylglucosamine deacetylase (EC 3.5.1.108). Genes: lpxC (SU60_19225, A0A0C3DDJ4)
  a UDP-3-O-[(3R)-3-hydroxyacyl]-N-acetyl-alpha-D-glucosamine + H2O = a UDP-3-O-[(3R)-3-hydroxyacyl]-alpha-D-glucosamine + acetate [RHEA:67816]
Step 4 of 6: UDP-2,3-diacylglucosamine diphosphatase (EC 3.6.1.54). Genes: lpxH (SU60_17095, A0A0C3E647)
  UDP-2-N,3-O-bis[(3R)-3-hydroxytetradecanoyl]-alpha-D-glucosamine + H2O = 2-N,3-O-bis[(3R)-3-hydroxytetradecanoyl]-alpha-D-glucosaminyl 1-phosphate + UMP + 2 H(+) [RHEA:25213]
Step 6 of 6: tetraacyldisaccharide 4'-kinase (EC 2.7.1.130). Genes: lpxK (SU60_16525, A0A0C3I4H6)
  a lipid A disaccharide + ATP = a lipid IVA + ADP + H(+) [RHEA:67840]
